Organism: Sphingomonas prati. Proteins placed by automatic annotation (unreviewed entries).

Member: aldose 1-epimerase (EC 5.1.3.3). Genes: FHS99_001182 (A0A7W9BRF6), FHS99_002656 (A0A7W9F298)
  alpha-D-glucose = beta-D-glucose [RHEA:10264]

Pathway: hexose metabolism (carbohydrate metabolism) in Sphingomonas prati.
